One subsystem of Path2Models BMID000000142025, a genome-scale metabolic model of Collimonas fungivorans (strain Ter331): 1 reaction and 2 genes.
The model assigns no subsystems; reactions are grouped by the KEGG pathway of their KEGG reaction, so a group may be only a fragment of its pathway. Arrows are two-way because the pipeline did not curate directions.

1. dTDPglucose 4,6-hydro-lyase, EC 4.2.1.46
   H2O + dTDP-4-dehydro-6-deoxy-alpha-D-glucose <-> dTDP-alpha-D-glucose  (intracellular)
   Genes: CFU_0806 or MetaCyc_GJNH_812_MONOMER

Subsystem: Biosynthesis of vancomycin group antibiotics